MapMan bin: Protein biosynthesis > organelle machinery > plastidial ribosome > large ribosomal subunit proteome > component psRPL35
Species: Digitaria exilis
Database: MapMan bin assignment (PLAZA 5.0)
Identifier: 17.7.2.1.30
Parent bin: Protein biosynthesis > organelle machinery > plastidial ribosome > large ribosomal subunit proteome

Genes assigned to this bin (2):
- Dexi4A01G0018950
- Dexi4B01G0018500
